Aminoacyl-tRNA biosynthesis - Taurinivorans muris
KEGG pathway tmur00970
Organism: Taurinivorans muris (Prokaryotes > Bacteria > Thermodesulfobacteriota > Taurinivorans)
The steps and any description are KEGG's general ones. This genome's genes are matched to them by orthology.
Class: Genetic Information Processing > Translation

## Reactions
  L-Tyrosine => L-Tyrosyl-tRNA(Tyr). ATP + L-Tyrosine + tRNA(Tyr) <=> AMP + Diphosphate + L-Tyrosyl-tRNA(Tyr) (R02918, EC 6.1.1.1). Catalysed by tyrosyl-tRNA synthetase: JBF11_03290.
  L-Alanine => L-Alanyl-tRNA. ATP + L-Alanine + tRNA(Ala) <=> AMP + Diphosphate + L-Alanyl-tRNA (R03038, EC 6.1.1.7). Catalysed by alanyl-tRNA synthetase: alaS (JBF11_09910).
  L-Arginine => L-Arginyl-tRNA(Arg). ATP + L-Arginine + tRNA(Arg) <=> AMP + Diphosphate + L-Arginyl-tRNA(Arg) (R03646, EC 6.1.1.19). Catalysed by arginyl-tRNA synthetase: JBF11_04205.
  L-Asparaginyl-tRNA(Asn) => L-Aspartyl-tRNA(Asn). L-Asparaginyl-tRNA(Asn) + L-Glutamate + Orthophosphate + ADP <=> L-Aspartyl-tRNA(Asn) + L-Glutamine + ATP + H2O (R04212, EC 6.3.5.6). Catalysed by aspartyl-tRNA(Asn)/glutamyl-tRNA(Gln) amidotransferase subunit A: gatA (JBF11_09940); aspartyl-tRNA(Asn)/glutamyl-tRNA(Gln) amidotransferase subunit B: gatB (JBF11_00955); aspartyl-tRNA(Asn)/glutamyl-tRNA(Gln) amidotransferase subunit C: gatC (JBF11_09945).
  L-Cysteine => L-Cysteinyl-tRNA(Cys). ATP + L-Cysteine + tRNA(Cys) <=> AMP + Diphosphate + L-Cysteinyl-tRNA(Cys) (R03650, EC 6.1.1.16). Catalysed by cysteinyl-tRNA synthetase: JBF11_00840.
  L-Glutamine => Glutaminyl-tRNA. ATP + L-Glutamine + tRNA(Gln) <=> AMP + Diphosphate + Glutaminyl-tRNA (R03652, EC 6.1.1.18). Catalysed by glutaminyl-tRNA synthetase: JBF11_07570.
  Glutaminyl-tRNA => L-Glutamyl-tRNA(Gln). Glutaminyl-tRNA + L-Glutamate + Orthophosphate + ADP <=> L-Glutamyl-tRNA(Gln) + L-Glutamine + ATP + H2O (R03905, EC 6.3.5.7). Catalysed by aspartyl-tRNA(Asn)/glutamyl-tRNA(Gln) amidotransferase subunit A: gatA; aspartyl-tRNA(Asn)/glutamyl-tRNA(Gln) amidotransferase subunit B: gatB; aspartyl-tRNA(Asn)/glutamyl-tRNA(Gln) amidotransferase subunit C: gatC.
  Glycine => Glycyl-tRNA(Gly). ATP + Glycine + tRNA(Gly) <=> AMP + Diphosphate + Glycyl-tRNA(Gly) (R03654, EC 6.1.1.14). Catalysed by glycyl-tRNA synthetase alpha chain: glyQ (JBF11_02335); glycyl-tRNA synthetase beta chain: JBF11_02340.
  L-Histidine => L-Histidyl-tRNA(His). ATP + L-Histidine + tRNA(His) <=> AMP + Diphosphate + L-Histidyl-tRNA(His) (R03655, EC 6.1.1.21). Catalysed by histidyl-tRNA synthetase: JBF11_04345.
  L-Isoleucine => L-Isoleucyl-tRNA(Ile). ATP + L-Isoleucine + tRNA(Ile) <=> AMP + Diphosphate + L-Isoleucyl-tRNA(Ile) (R03656, EC 6.1.1.5). Catalysed by isoleucyl-tRNA synthetase: ileS (JBF11_08705).
  L-Leucine => L-Leucyl-tRNA. ATP + L-Leucine + tRNA(Leu) <=> AMP + Diphosphate + L-Leucyl-tRNA (R03657, EC 6.1.1.4). Catalysed by leucyl-tRNA synthetase: JBF11_02495.
  L-Lysine => L-Lysyl-tRNA. ATP + L-Lysine + tRNA(Lys) <=> AMP + Diphosphate + L-Lysyl-tRNA (R03658, EC 6.1.1.6). Catalysed by lysyl-tRNA synthetase, class II: lysS (JBF11_09770).
  L-Methionine => L-Methionyl-tRNA. ATP + L-Methionine + tRNA(Met) <=> AMP + Diphosphate + L-Methionyl-tRNA (R03659, EC 6.1.1.10). Catalysed by methionyl-tRNA synthetase: metG (JBF11_03255).
  L-Methionyl-tRNA + 10-Formyltetrahydrofolate <=> Tetrahydrofolate + N-Formylmethionyl-tRNA (R03940, EC 2.1.2.9). Catalysed by methionyl-tRNA formyltransferase: JBF11_07210.
  L-Phenylalanine => L-Phenylalanyl-tRNA(Phe). ATP + L-Phenylalanine + tRNA(Phe) <=> AMP + Diphosphate + L-Phenylalanyl-tRNA(Phe) (R03660, EC 6.1.1.20). Catalysed by phenylalanyl-tRNA synthetase alpha chain: pheS (JBF11_00265); phenylalanyl-tRNA synthetase beta chain: JBF11_00260.
  L-Proline => L-Prolyl-tRNA(Pro). ATP + L-Proline + tRNA(Pro) <=> AMP + Diphosphate + L-Prolyl-tRNA(Pro) (R03661, EC 6.1.1.15). Catalysed by prolyl-tRNA synthetase: JBF11_02085.
  L-Serine => L-Seryl-tRNA(Ser). ATP + L-Serine + tRNA(Ser) <=> AMP + Diphosphate + L-Seryl-tRNA(Ser) (R03662, EC 6.1.1.11). Catalysed by seryl-tRNA synthetase: serS (JBF11_02115).
  L-Threonine => L-Threonyl-tRNA(Thr). ATP + L-Threonine + tRNA(Thr) <=> AMP + Diphosphate + L-Threonyl-tRNA(Thr) (R03663, EC 6.1.1.3). Catalysed by threonyl-tRNA synthetase: thrS (JBF11_02415).
  L-Tryptophan => L-Tryptophanyl-tRNA(Trp). ATP + L-Tryptophan + tRNA(Trp) <=> AMP + Diphosphate + L-Tryptophanyl-tRNA(Trp) (R03664, EC 6.1.1.2). Catalysed by tryptophanyl-tRNA synthetase: trpS (JBF11_02955).
  L-Valine => L-Valyl-tRNA(Val). ATP + L-Valine + tRNA(Val) <=> AMP + Diphosphate + L-Valyl-tRNA(Val) (R03665, EC 6.1.1.9). Catalysed by valyl-tRNA synthetase: JBF11_06365.
  L-Aspartate => L-Aspartyl-tRNA(Asp). tRNA(Asp) + L-Aspartate + ATP <=> L-Aspartyl-tRNA(Asp) + Diphosphate + AMP (R05577, EC 6.1.1.12). Catalysed by aspartyl-tRNA synthetase: aspS (JBF11_04340).
  L-Glutamate => L-Glutamyl-tRNA(Glu). tRNA(Glu) + L-Glutamate + ATP <=> L-Glutamyl-tRNA(Glu) + Diphosphate + AMP (R05578, EC 6.1.1.17). Catalysed by glutamyl-tRNA synthetase: JBF11_01070, gluQRS (JBF11_05690).
  L-Serine => L-Seryl-tRNA(Sec). ATP + L-Serine + tRNA(Sec) <=> AMP + Diphosphate + L-Seryl-tRNA(Sec) (R08218, EC 6.1.1.11). Catalysed by seryl-tRNA synthetase: serS.
  L-Seryl-tRNA(Sec) => L-Selenocysteinyl-tRNA(Sec). L-Seryl-tRNA(Sec) + Selenophosphoric acid <=> L-Selenocysteinyl-tRNA(Sec) + Orthophosphate (R08219, EC 2.9.1.1). Catalysed by L-seryl-tRNA(Ser) seleniumtransferase: JBF11_03010.

## Other genes on the map
  JBF11_00975: tRNA-Leu [K14228]
  JBF11_00980: tRNA-Leu [K14228]
